A KEGG organism pathway
Organism: Rhizobium binae (Prokaryotes > Bacteria > Alphaproteobacteria > Rhizobium)
Genes are placed on KEGG's reference pathway by orthology. The organism may not use every step.

[Genes]
J2J99_12845: D-alanine--D-alanine ligase [K01921; EC 6.3.2.4]
J2J99_14980: D-alanine--D-alanine ligase [K01921; EC 6.3.2.4]
alr (J2J99_07405): alanine racemase [K01775; EC 5.1.1.1]
alr (J2J99_23450): alanine racemase [K01775; EC 5.1.1.1]
alr (J2J99_30750): alanine racemase [K01775; EC 5.1.1.1]
J2J99_15020: UDP-N-acetylmuramoylalanyl-D-glutamyl-2,6-diaminopimelate--D-alanyl-D-alanine ligase [K01929; EC 6.3.2.10]
J2J99_15015: phospho-N-acetylmuramoyl-pentapeptide-transferase [K01000; EC 2.7.8.13]
murG (J2J99_15000): undecaprenyldiphospho-muramoylpentapeptide beta-N-acetylglucosaminyltransferase [K02563; EC 2.4.1.227]

Name of this pathway: Vancomycin resistance - Rhizobium binae
KEGG pathway rbq01502
Class: Human Diseases > Drug resistance: antimicrobial

Vancomycin (VCM) is a glycopeptide antibiotic agent that inhibits the synthesis of peptidolgycan in the production of bacterial cell walls. It is active in most Gram-positive bacteria and acts by binding to the D-Ala-D-Ala C-terminus of pentapeptide, thus blocking the addition of subunits to the peptidoglycan backbone. The resistance to VCM was first described among enterococci in the late 1980s in Europe. Subsequently, vancomycin-resistant enteococci (VRE) have been observed in many countries. The genes encoding resistance are carried on plasmids that can tranfer themselves from cell to cell and on tranponsons that can jump from plamids to the chromosome. Up to now, at least six resistance operon types are characterized, namely VanA, VanB, VanC, VanD, VanE and VanG. The VanA and VanB operons are detected on plasmids or in the chromosome, whereas the rest are found in the chromosome. In addition, Streptomyces, which is non-pathogenic, non-glycopeptide-producing actinomycete, also shows high-level resistance to VCM. In Streptomyces, novel genes (vanK and vanJ) are characterized with no counterparts found in the resistance clusters of pathogenic bacteria. The expression of vancomycin resistance pathway is induced by the VanS-VanR two component system, and D-Ala-D-Lac or D-Ala-D-Ser dipsipeptides are formed in place of D-Ala-D-Ala dipeptide. Thus, VCM cannot bind to pentadepsipeptide[D-Lac] or pentadepsipeptide[D-Ser]. The D-Ala-D-Lac variation shows high levels of resistance to VCM, especially in VanA type, wheras the D-Ala-D-Ser variation shows low levels of resistance. The modified pepidoglycan can interact with cross-linking enzymes (PBPs), thus cell wall is successfully formed.
